One subsystem of EMBL GEMs Chitinophaga niabensis DSM 24787, a genome-scale metabolic model of Chitinophaga niabensis DSM 24787: 10 reactions and 6 genes.
The model file names no subsystems; reactions are grouped by the subsystem or pathway that their identifiers have in BiGG, VMH, KEGG or MetaCyc, so a group may be only a fragment of its pathway.

1. Arginase, EC 3.5.3.1
   L-Arginine + H2O → Urea + L Ornithine  (cytosol)
   Genes: WP_074239515.1

2. Ornithine transacetylase, EC 2.3.1.35
   N2-Acetyl-L-ornithine + L-Glutamate ⇌ N-Acetyl-L-glutamate + L Ornithine  (cytosol)

3. Gamma glutamyltransferase, EC 3.4.19, 3.4.19.13
   Reduced glutathione + H2O ⇌ Cys-Gly + L-Glutamate  (extracellular space)
   Genes: WP_074237129.1

4. Imidazole glycerol 3 phosphate synthase, EC 2.4.2.-, 4.1.3.-, 4.3.2.
   L-Glutamine + 5-[(5-phospho-1-deoxyribulos-1-ylamino)methylideneamino]-1-(5-phosphoribosyl)imidazole-4-carboxamide → 5-Amino-1-(5-Phospho-D-ribosyl)imidazole-4-carboxamide + D-erythro-1-(Imidazol-4-yl)glycerol 3-phosphate + L-Glutamate + 2 H+  (cytosol)
   Genes: WP_074239880.1

5. Imidazolonepropionase, EC 3.5.2, 3.5.2.7
   H2O + 4-Imidazolone-5-propanoate → N-Formimidoyl-L-glutamate  (cytosol)
   Genes: WP_074243020.1

6. Methylmalonate semialdehyde dehydrogenase  acylating
   CoA + NAD+ + S Methylmalonate semialdehyde → CO2 + NADH + Propanoyl-CoA  (cytosol)

7. O succinylhomoserine lyase  methanethiol, EC 4.2.99.9
   O-Succinyl-L-homoserine + Methanethiol → H+ + L-Methionine + Succinate  (cytosol)

8. L methionine S oxide reductase  H2O2
   Hydrogen peroxide + L-Methionine → H2O + L Methionine S oxide  (cytosol)
   Genes: WP_074239294.1

9. L methionine S oxide reductase  trdrd, EC 1.8.4.13, 1.8.4.14
   Reduced thioredoxin + L Methionine S oxide → H2O + L-Methionine + Oxidized thioredoxin  (cytosol)
   Genes: WP_074239294.1

10. Tryptophanase  L cysteine, EC 4.4.1.1, 4.4.1.28, 4.4.1.8
   L-Cysteine + H2O → H+ + Hydrogen sulfide + Ammonium + Pyruvate  (cytosol)
   Genes: WP_074241860.1

Genes: WP_074239515.1, WP_074237129.1, WP_074239880.1, WP_074243020.1, WP_074239294.1, WP_074241860.1

Subsystem: Amino acids and related molecules